MapMan bin: Chromatin organisation > post-translational histone modification > histone lysine methylation > JmjC group histone demethylase activities > histone demethylase (PKDM12)
Species: Carpinus fangiana
Database: MapMan bin assignment (PLAZA 5.0)
Identifier: 12.3.3.8.8
Parent bin: Chromatin organisation > post-translational histone modification > histone lysine methylation > JmjC group histone demethylase activities

Genes assigned to this bin (2):
- Cfa009704
- Cfa024691
